# Prolactin signaling pathway - Mandrillus leucophaeus (drill)
KEGG pathway mleu04917
Organism: Mandrillus leucophaeus (drill) (Eukaryotes > Animals > Mammals > Primates)
The steps and any description are KEGG's general ones. This genome's genes are matched to them by orthology.
Class: Organismal Systems > Endocrine system

Interactions and regulation (reference wiring, genes placed by orthology):
  Key: -> activation, -| inhibition, => induced expression, =| repressed expression, --- binding, -+- dissociation, ..> indirect effect, -/- lost interaction, ... state change.
  PRL -> PRLR
  PRLR -> JAK2
  JAK2 -> SHC1 group (SHC1, SHC2, SHC3, SHC4)
  SHC1 group -> SRC; GRB2
  SRC -> PIK3CA group (PIK3CA, PIK3CD, PIK3CB, PIK3R3, PIK3R1, PIK3R2)
  PIK3CA group -> Phosphatidylinositol-3,4,5-trisphosphate
  Phosphatidylinositol-3,4,5-trisphosphate -> AKT3/AKT1/AKT2
  AKT3/AKT1/AKT2 -| FOXO3 (phosphorylation)
  FOXO3 => GALT
  GRB2 -> SOS1/SOS2
  SOS1/SOS2 -> HRAS/KRAS/NRAS
  HRAS/KRAS/NRAS -> RAF1; MAPK9/MAPK8/MAPK10
  MAPK9/MAPK8/MAPK10 -> MAPK11 group (MAPK11, MAPK12, MAPK14, MAPK13)
  MAPK11 group -> MAPK3/MAPK1
  MAPK3/MAPK1 -> FOS (indirect effect)
  FOS => CCND1
  RAF1 -> MAP2K1/MAP2K2 (phosphorylation)
  RAF1 -> PIK3CA group
  RAF1 -> Phosphatidylinositol-3,4,5-trisphosphate
  AKT3/AKT1/AKT2 -| GSK3B (phosphorylation)
  GSK3B -| CCND1 (phosphorylation)
  MAP2K1/MAP2K2 -> MAPK3/MAPK1 (phosphorylation)
  JAK2 -> STAT1 group (STAT1, STAT3, STAT5A, 105553080 [STAT5B])
  STAT1 group => CCND1; CISH; TNFSF11; ELF5; CSN2; LHCGR; ESR1/ESR2; IRF1; TH; PRLR; SLC2A2; GCK; CCND2; INS
  CISH -| PRLR
  SOCS2 group (SOCS2, SOCS4, SOCS5, SOCS6, SOCS7) -| JAK2; STAT1 group
  TNFSF11 -> TNFRSF11A
  TNFRSF11A -> NFKB1/RELA (indirect effect)
  NFKB1/RELA => CCND1
  CGA/LHB -> LHCGR
  LHCGR -> CYP17A1 (indirect effect)

Genes:
  TH (105545321): tyrosine 3-monooxygenase isoform X1 [K00501; EC 1.14.16.2]
  CYP17A1 (105537798): steroid 17alpha-monooxygenase / 17alpha-hydroxyprogesterone deacetylase [K00512; EC 1.14.14.19, 1.14.14.32]
  PIK3CA (105539923): phosphatidylinositol 4,5-bisphosphate 3-kinase catalytic subunit alpha isoform [K00922; EC 2.7.1.153]
  PIK3CD (105549588): phosphatidylinositol 4,5-bisphosphate 3-kinase catalytic subunit delta isoform [K00922; EC 2.7.1.153]
  PIK3CB (105552763): phosphatidylinositol 4,5-bisphosphate 3-kinase catalytic subunit beta isoform [K00922; EC 2.7.1.153]
  GALT (105539680): UDPglucose--hexose-1-phosphate uridylyltransferase [K00965; EC 2.7.7.12]
  NFKB1 (105548314): nuclear factor NF-kappa-B p105 subunit isoform X1 [K02580]
  PIK3R3 (105531763): phosphatidylinositol 3-kinase regulatory subunit gamma isoform X1 [K02649]
  PIK3R1 (105543389): phosphatidylinositol 3-kinase regulatory subunit alpha isoform X1 [K02649]
  PIK3R2 (105547376): phosphatidylinositol 3-kinase regulatory subunit beta [K02649]
  HRAS (105549333): GTPase HRas isoform X1 [K02833]
  GSK3B (105544615): glycogen synthase kinase-3 beta isoform X1 [K03083; EC 2.7.11.26]
  SOS1 (105551898): son of sevenless homolog 1 [K03099]
  SOS2 (105553627): son of sevenless homolog 2 [K03099]
  LHCGR (105540845): lutropin-choriogonadotropic hormone receptor [K04248]
  GRB2 (105538707): growth factor receptor-bound protein 2 isoform X1 [K04364]
  RAF1 (105542175): RAF proto-oncogene serine/threonine-protein kinase isoform X1 [K04366; EC 2.7.11.1]
  MAP2K1 (105530797): dual specificity mitogen-activated protein kinase kinase 1 [K04368; EC 2.7.12.2]
  MAP2K2 (105530027): dual specificity mitogen-activated protein kinase kinase 2 [K04369; EC 2.7.12.2]
  MAPK3 (105541405): mitogen-activated protein kinase 3 isoform X1 [K04371; EC 2.7.11.24]
  MAPK1 (105544764): mitogen-activated protein kinase 1 [K04371; EC 2.7.11.24]
  FOS (105540805): proto-oncogene c-Fos isoform X1 [K04379]
  MAPK9 (105537274): mitogen-activated protein kinase 9 isoform X1 [K04440; EC 2.7.11.24]
  MAPK8 (105547365): mitogen-activated protein kinase 8 [K04440; EC 2.7.11.24]
  MAPK10 (105554734): mitogen-activated protein kinase 10 isoform X1 [K04440; EC 2.7.11.24]
  MAPK11 (105543603): mitogen-activated protein kinase 11 [K04441; EC 2.7.11.24]
  MAPK12 (105543619): mitogen-activated protein kinase 12 [K04441; EC 2.7.11.24]
  MAPK14 (105544221): mitogen-activated protein kinase 14 isoform X1 [K04441; EC 2.7.11.24]
  MAPK13 (105544400): mitogen-activated protein kinase 13 [K04441; EC 2.7.11.24]
  JAK2 (105545438): tyrosine-protein kinase JAK2 isoform X1 [K04447; EC 2.7.10.2]
  AKT3 (105540494): RAC-gamma serine/threonine-protein kinase isoform X1 [K04456; EC 2.7.11.1]
  AKT1 (105541755): RAC-alpha serine/threonine-protein kinase [K04456; EC 2.7.11.1]
  AKT2 (105542359): RAC-beta serine/threonine-protein kinase [K04456; EC 2.7.11.1]
  CCND1 (105544506): G1/S-specific cyclin-D1 [K04503]
  INS (105545324): insulin isoform X1 [K04526]
  STAT3 (105552958): signal transducer and activator of transcription 3 [K04692]
  SOCS2 (105548922): suppressor of cytokine signaling 2 [K04695]
  SOCS4 (105553584): suppressor of cytokine signaling 4 [K04697]
  SOCS5 (105528833): suppressor of cytokine signaling 5 [K04698]
  SOCS6 (105530707): suppressor of cytokine signaling 6 [K04699]
  SOCS7 (105543000): LOW QUALITY PROTEIN: suppressor of cytokine signaling 7 [K04699]
  CISH (105548967): cytokine-inducible SH2-containing protein isoform X1 [K04701]
  RELA (105528449): transcription factor p65 isoform X1 [K04735]
  PRLR (105531227): prolactin receptor [K05081]
  TNFRSF11A (105527895): tumor necrosis factor receptor superfamily member 11A [K05147]
  PRL (105552490): prolactin [K05439]
  TNFSF11 (105535517): tumor necrosis factor ligand superfamily member 11 isoform X1 [K05473]
  SRC (105535793): proto-oncogene tyrosine-protein kinase Src [K05704; EC 2.7.10.2]
  SHC1 (105544828): SHC-transforming protein 1 isoform X1 [K06279]
  SLC2A2 (105552594): solute carrier family 2, facilitated glucose transporter member 2 [K07593]
  KRAS (105550009): GTPase KRas [K07827]
  NRAS (105554356): GTPase NRas isoform X1 [K07828]
  LHB (105539165): lutropin subunit beta [K08521]
  CGA (105545831): glycoprotein hormones alpha chain isoform X1 [K08522]
  ESR1 (105551527): estrogen receptor isoform X1 [K08550]
  ESR2 (105538440): estrogen receptor beta isoform X1 [K08551]
  FOXO3 (105536576): forkhead box protein O3 [K09408]
  IRF1 (105531348): interferon regulatory factor 1 isoform X1 [K09444]
  CCND2 (105551132): G1/S-specific cyclin-D2 isoform X1 [K10151]
  STAT1 (105535217): signal transducer and activator of transcription 1-alpha/beta isoform X1 [K11220]
  STAT5A (105552959): signal transducer and activator of transcription 5A [K11223]
  105553080: signal transducer and activator of transcription 5B [K11224]
  GCK (105541943): glucokinase [K12407; EC 2.7.1.2]
  ELF5 (105528697): E74-like factor 5 [K17101]
  CSN2 (105530651): beta-casein isoform X1 [K17107]
  SHC2 (105548833): SHC-transforming protein 2 [K17447]
  SHC3 (105535962): SHC-transforming protein 3 [K17448]
  SHC4 (105529990): SHC-transforming protein 4 [K17449]
